FAD biosynthesis in Swaminathania salitolerans

Class: Cofactor biosynthesis. Proteins placed by automatic annotation (unreviewed entries).

Sub-pathway: FAD from FMN
Step 1 of 1: FAD synthase (EC 2.7.7.2); riboflavin kinase (EC 2.7.1.26). Genes: SSA02_00580 (A0A511BKW5)
  FMN + ATP + H(+) = FAD + diphosphate [RHEA:17237]
  riboflavin + ATP = FMN + ADP + H(+) [RHEA:14357]
